Pathway: C5-Branched dibasic acid metabolism - Clostridium cellulosi
KEGG pathway ccel00660
Organism: Clostridium cellulosi (Prokaryotes > Bacteria > Clostridia > unclassified Oscillospiraceae)
Projected from a reference pathway through KEGG orthologs, so not all of it need apply to this organism.
Class: Metabolism > Carbohydrate metabolism

Isoleucine biosynthesis, pyruvate => 2-oxobutanoate (module M00535, partly present)
1. Pyruvate => (R)-2-Methylmalate. Reaction R07399. No gene is listed for this step.
2. (R)-2-Methylmalate <=> 2-Methylmaleate. (R)-2-Methylmalate <=> 2-Methylmaleate + H2O (R03896, EC 4.2.1.35). Catalysed by 3-isopropylmalate/(R)-2-methylmalate dehydratase large subunit: leuC (CCDG5_1115); 3-isopropylmalate/(R)-2-methylmalate dehydratase small subunit: leuD (CCDG5_1114).
3. 2-Methylmaleate <=> D-erythro-3-Methylmalate. 2-Methylmaleate + H2O <=> D-erythro-3-Methylmalate (R03898, EC 4.2.1.35). Catalysed by 3-isopropylmalate/(R)-2-methylmalate dehydratase large subunit: leuC; 3-isopropylmalate/(R)-2-methylmalate dehydratase small subunit: leuD.
4. D-erythro-3-Methylmalate <=> 2-Oxobutanoate. 2-Oxobutanoate + CO2 + NADH + H+ <=> D-erythro-3-Methylmalate + NAD+ (R00994, EC 1.1.1.85). Catalysed by 3-isopropylmalate dehydrogenase: leuB (CCDG5_1113).

Further reactions
  Pyruvate => (S)-2-Acetolactate. (S)-2-Acetolactate + CO2 <=> 2 Pyruvate (R00226, EC 2.2.1.6). Catalysed by acetolactate synthase I/II/III large subunit: ilvB (CCDG5_1111); acetolactate synthase I/III small subunit: CCDG5_1119.
